Organism: Oryza alta
Source: MapMan bin assignment (PLAZA 5.0)

Genes assigned to this bin (6):
GWHGAZTO070322, GWHGAZTO077706, GWHGAZTO057155, GWHGAZTO004814, GWHGAZTO027832, GWHGAZTO018717

MapMan bin: Protein biosynthesis > translation elongation > eEF2 mRNA-translocation factor activity > mRNA-translocation factor (eEF2)
Identifier: 17.5.2.1
Parent bin: Protein biosynthesis > translation elongation > eEF2 mRNA-translocation factor activity
